Pyrimidine metabolism - Mycoplasmopsis synoviae 53
KEGG pathway msy00240
Organism: Mycoplasmopsis synoviae 53 (Prokaryotes > Bacteria > Mycoplasmatota > Mycoplasmopsis)
Genes are placed on KEGG's reference pathway by orthology. The organism may not use every step.
Class: Metabolism > Nucleotide metabolism

## Pyrimidine deoxyribonucleotide biosynthesis, UDP => dTTP (module M00938, partly present)
Step 1: UDP => dUDP. dUDP + Thioredoxin disulfide + H2O <=> Thioredoxin + UDP (R02018, EC 1.17.4.1). Catalysed by ribonucleoside-diphosphate reductase alpha chain: nrdE (MS53_0401); ribonucleoside-diphosphate reductase beta chain: nrdF (MS53_0399).
Step 2: dUDP <=> dUTP. Reaction R02331. No gene is listed for this step.
Step 3: dUTP => dUMP. Reaction R02100. No gene is listed for this step.
Step 4: dUMP => dTMP. dUMP + 5,10-Methylenetetrahydrofolate <=> Dihydrofolate + dTMP (R02101, EC 2.1.1.45). Catalysed by thymidylate synthase: thyA (MS53_0398).
Step 5: dTMP => dTDP. ATP + dTMP <=> ADP + dTDP (R02094, EC 2.7.4.9). Catalysed by dTMP kinase: tmk (MS53_0052).
Step 6: dTDP <=> dTTP. Reaction R02093. No gene is listed for this step.

## Further reactions
  UMP <=> UDP. ATP + UMP <=> ADP + UDP (R00158, EC 2.7.4.22). Catalysed by uridylate kinase: pyrH (MS53_0677).
  Uracil => UMP. UMP + Diphosphate <=> Uracil + 5-Phospho-alpha-D-ribose 1-diphosphate (R00966, EC 2.4.2.9). Catalysed by uracil phosphoribosyltransferase: upp (MS53_0309).
  Uridine <=> Uracil. Uridine + Orthophosphate <=> Uracil + alpha-D-Ribose 1-phosphate (R01876, EC 2.4.2.2). Catalysed by pyrimidine-nucleoside phosphorylase: deoA (MS53_0446).
  dUMP => dUDP. ATP + dUMP <=> ADP + dUDP (R02098, EC 2.7.4.9). Catalysed by dTMP kinase: tmk.
  Deoxyuridine => dUMP. ATP + Deoxyuridine <=> ADP + dUMP (R02099, EC 2.7.1.21). Catalysed by thymidine kinase: tdk (MS53_0521).
  Deoxyuridine <=> Uracil. Deoxyuridine + Orthophosphate <=> Uracil + 2-Deoxy-D-ribose 1-phosphate (R02484, EC 2.4.2.2). Catalysed by pyrimidine-nucleoside phosphorylase: deoA.
  Thymidine => dTMP. ATP + Thymidine <=> ADP + dTMP (R01567, EC 2.7.1.21). Catalysed by thymidine kinase: tdk.
  Thymidine <=> Thymine + 2-Deoxy-D-ribose 1-phosphate. Thymidine + Orthophosphate <=> Thymine + 2-Deoxy-D-ribose 1-phosphate (R01570, EC 2.4.2.2). Catalysed by pyrimidine-nucleoside phosphorylase: deoA.
  Cytosine <=> Cytidine. Cytidine + Orthophosphate <=> Cytosine + alpha-D-Ribose 1-phosphate (R02296, EC 2.4.2.2). Catalysed by pyrimidine-nucleoside phosphorylase: deoA.
  CMP <=> CDP. ATP + CMP <=> ADP + CDP (R00512, EC 2.7.4.25). Catalysed by CMP/dCMP kinase: cmk (MS53_0143).
  CDP => dCDP. dCDP + Thioredoxin disulfide + H2O <=> Thioredoxin + CDP (R02024, EC 1.17.4.1). Catalysed by ribonucleoside-diphosphate reductase alpha chain: nrdE; ribonucleoside-diphosphate reductase beta chain: nrdF.
  dCMP => dUMP. dCMP + H2O <=> dUMP + Ammonia (R01663, EC 3.5.4.12). Catalysed by dCMP deaminase: comEB (MS53_0396).
  dCMP <=> dCDP. ATP + dCMP <=> ADP + dCDP (R01665, EC 2.7.4.25). Catalysed by CMP/dCMP kinase: cmk.
  Deoxycytidine => Deoxyuridine. Deoxycytidine + H2O <=> Deoxyuridine + Ammonia (R02485, EC 3.5.4.5). Catalysed by cytidine deaminase: cdd (MS53_0388).
  Cytidine => Uridine. Cytidine + H2O <=> Uridine + Ammonia (R01878, EC 3.5.4.5). Catalysed by cytidine deaminase: cdd.
  2',3'-Cyclic UMP => 3'-UMP. 2',3'-Cyclic UMP + H2O <=> 3'-UMP (R03538, EC 3.1.4.16). Catalysed by 2',3'-cyclic-nucleotide 2'-phosphodiesterase: MS53_0560.
  2',3'-Cyclic CMP => 3'-CMP. 2',3'-Cyclic CMP + H2O <=> 3'-CMP (R03929, EC 3.1.4.16). Catalysed by 2',3'-cyclic-nucleotide 2'-phosphodiesterase: MS53_0560.
